Nucleotide excision repair - Carboxydocella thermautotrophica
KEGG pathway cthm03420
Organism: Carboxydocella thermautotrophica (Prokaryotes > Bacteria > Clostridia > Carboxydocella)
The steps and any description are KEGG's general ones. This genome's genes are matched to them by orthology.
Only part of this genome's gene assignments is listed here.
Class: Genetic Information Processing > Replication and repair

Genes:
* CFE_0199: DNA ligase (NAD+) [K01972; EC 6.5.1.2]
* CFE_0686: DNA polymerase I [K02335; EC 2.7.7.7]
* CFE_2080: excinuclease ABC subunit A [K03701]
* CFE_2081: excinuclease ABC subunit B [K03702]
* CFE_0521: excinuclease ABC subunit C [K03703]
* CFE_0067: transcription-repair coupling factor (superfamily II helicase) [K03723; EC 5.6.2.4]
